# Chromatin organisation > post-translational histone modification > histone lysine methylation > JmjC group histone demethylase activities > histone demethylase (KDM3)

Organism: Aquilegia oxysepala
Source: MapMan bin assignment (PLAZA 5.0)

Genes assigned to this bin (22):
Aqoxy1G02666, Aqoxy1G02883, Aqoxy1G03036, Aqoxy1G03777, Aqoxy1G04141, Aqoxy3G00027, Aqoxy3G01716, Aqoxy3G01717, Aqoxy3G02094, Aqoxy3G04301, Aqoxy4G01353, Aqoxy4G01532, Aqoxy4G01547, Aqoxy4G01659, Aqoxy4G01675, Aqoxy4G01861, Aqoxy4G01862, Aqoxy5G00643, Aqoxy5G04285, Aqoxy5G04286, Aqoxy7G00074, Aqoxy7G03357

Identifier: 12.3.3.8.1
Parent bin: Chromatin organisation > post-translational histone modification > histone lysine methylation > JmjC group histone demethylase activities
